Gravitropism under normal or artificial gravity environments

Organism: Echinochloa crus-galli
Source: Plant Reactome R-ECG-9826798; GO: gravitropism (GO:0009630)

Inferred computationally, by protein orthology, from the curated rice pathway; names of forms and residue numbers follow that pathway's proteins.

Part of: Responses to stimuli: abiotic stimuli and stresses
Sub-pathways:
- Regulation of seed germination and coleoptile growth under submergence and normal gravity environment
- Root gravitropism
- Shoot gravitropism: development, growth, and architecture of shoot in response to gravity

Genes (sub-pathways included) (369): scaffold1.118, scaffold1.1222, scaffold1.1651, scaffold1.1715, scaffold1.357, scaffold1.448, scaffold1.565, scaffold1.69, scaffold10.145, scaffold10.165, scaffold10.278, scaffold10.333, scaffold10.402, scaffold10.81, scaffold10.884, scaffold102.128, scaffold104.250, scaffold105.209, scaffold106.141, scaffold108.218, scaffold108.287, scaffold108.89, scaffold108.90, scaffold109.24, scaffold109.354, scaffold109.358, scaffold11.268, scaffold111.24, scaffold112.240, scaffold112.47, scaffold113.30, scaffold114.173, scaffold117.168, scaffold118.214, scaffold118.332, scaffold118.96, scaffold12.185, scaffold12.229, scaffold12.316, scaffold12.335, scaffold12.440, scaffold12.597, scaffold122.166, scaffold122.72, scaffold122.82, scaffold122.98, scaffold124.248, scaffold124.280, scaffold125.1, scaffold125.70, scaffold126.154, scaffold127.157, scaffold129.188, scaffold129.57, scaffold129.76, scaffold13.1009, scaffold13.204, scaffold13.270, scaffold13.689, scaffold13.782, scaffold130.154, scaffold130.202, scaffold130.61, scaffold134.149, scaffold134.204, scaffold136.217, scaffold136.64, scaffold137.76, scaffold138.156, scaffold139.23, scaffold139.24, scaffold141.166, scaffold142.187, scaffold144.101, scaffold144.130, scaffold144.277, scaffold144.325, scaffold15.313, scaffold15.36, scaffold15.418, scaffold15.532, scaffold15.600, scaffold15.621, scaffold15.972, scaffold150.13, scaffold150.91, scaffold150.93, scaffold152.146, scaffold154.19, scaffold154.193, scaffold154.98, scaffold156.142, scaffold157.143, scaffold157.31, scaffold157.324, scaffold157.64, scaffold161.136, scaffold161.169, scaffold161.233, scaffold164.190, scaffold165.240, scaffold165.75, scaffold167.85, scaffold17.507, scaffold171.113, scaffold171.347, scaffold171.73, scaffold174.297, scaffold177.59, scaffold177.95, scaffold179.111, scaffold179.34, scaffold18.211, scaffold18.265, scaffold18.377, scaffold18.409, scaffold18.623, scaffold181.108, scaffold181.70, scaffold182.24, scaffold185.134, scaffold186.10, scaffold189.108, scaffold19.617, scaffold197.24, scaffold197.25, scaffold199.197, scaffold199.2, scaffold2.1009, scaffold2.1016, scaffold2.1080, scaffold2.119, scaffold2.1200, scaffold2.1309, scaffold2.1450, scaffold2.1462, scaffold2.178, scaffold2.632, scaffold2.863, scaffold2.864, scaffold2.993, scaffold20.41, scaffold20.703, scaffold20.748, scaffold20.839, scaffold20.896, scaffold205.121, scaffold207.93, scaffold215.182, scaffold217.15, scaffold219.64, scaffold22.179, scaffold22.350, scaffold22.374, scaffold22.410, scaffold22.436, scaffold22.629, scaffold223.48, scaffold225.190, scaffold225.57, scaffold227.8, scaffold23.327, scaffold23.5, scaffold231.221, scaffold231.91, scaffold237.107, scaffold237.13, scaffold239.141, scaffold24.329, scaffold242.133, scaffold242.66, scaffold245.121, scaffold246.41, scaffold247.74, scaffold25.577, scaffold257.115, scaffold258.145, scaffold26.108, scaffold26.159, scaffold26.390, scaffold26.510, scaffold26.748, scaffold261.139, scaffold261.199, scaffold262.131, scaffold27.758, scaffold272.31, scaffold278.61, scaffold279.123, scaffold279.88, scaffold279.98, scaffold28.123, scaffold284.126, scaffold284.47, scaffold291.49, scaffold295.10, scaffold298.27, scaffold299.56, scaffold3.1221, scaffold3.1281, scaffold3.55, scaffold3.99, scaffold30.220, scaffold30.35, scaffold31.825, scaffold31.864, scaffold313.105, scaffold313.63, scaffold316.71, scaffold317.68, scaffold32.1, scaffold32.138, scaffold32.24, scaffold32.427, scaffold328.43, scaffold33.108, scaffold33.26, scaffold33.308, scaffold332.18, scaffold34.431, scaffold34.473, scaffold34.581, scaffold34.596, scaffold34.662, scaffold349.19, scaffold35.251, scaffold35.315, scaffold35.514, scaffold351.32, scaffold36.323, scaffold36.388, scaffold36.776, scaffold36.846, scaffold364.1, scaffold364.8, scaffold366.21, scaffold367.18, scaffold369.56, scaffold38.161, scaffold38.243, scaffold39.191, scaffold39.214, scaffold39.287, scaffold39.348, scaffold39.82, scaffold398.28, scaffold398.41, scaffold4.28, scaffold4.325, scaffold4.483, scaffold4.506, scaffold4.93, scaffold40.26, scaffold40.323, scaffold40.442, scaffold40.699, scaffold40.8, scaffold400.15, scaffold41.215, scaffold41.258, scaffold410.17, scaffold418.30, scaffold42.467, scaffold42.6, scaffold420.14, scaffold424.29, scaffold43.476, scaffold431.19, scaffold436.1, scaffold438.7, scaffold44.283, scaffold44.456, scaffold447.20, scaffold448.4, scaffold46.246, scaffold461.4, scaffold469.26, scaffold47.230, scaffold48.644, scaffold485.16, scaffold49.472, scaffold496.19, scaffold5.402, scaffold5.82, scaffold50.133, scaffold50.204, scaffold50.239, scaffold50.25, scaffold50.63, scaffold51.143, scaffold51.16, scaffold52.397, scaffold526.4, scaffold526.6, scaffold54.109, scaffold54.111, scaffold54.347, scaffold54.528, scaffold57.256, scaffold58.163, scaffold59.269, scaffold59.378, scaffold6.204, scaffold6.336, scaffold6.36, scaffold60.188, scaffold60.68, scaffold62.262, scaffold63.213, scaffold63.286, scaffold63.39, scaffold63.504, scaffold64.369, scaffold67.516, scaffold7.748, scaffold70.103, scaffold70.129, scaffold70.160, scaffold70.441, scaffold70.60, scaffold71.137, scaffold72.14, scaffold74.165, scaffold74.170, scaffold74.190, scaffold74.217, scaffold74.242, scaffold74.442, scaffold74.8, scaffold75.150, scaffold75.198, scaffold75.85, scaffold78.157, scaffold79.176, scaffold80.228, scaffold80.64, scaffold80.96, scaffold83.400, scaffold83.66, scaffold84.104, scaffold84.171, scaffold84.172, scaffold87.68, scaffold88.127, scaffold88.268, scaffold89.110, scaffold89.179, scaffold9.339, scaffold9.369, scaffold9.41, scaffold9.452, scaffold9.513, scaffold9.667, scaffold9.972, scaffold91.181, scaffold91.200, scaffold91.75, scaffold92.261, scaffold92.342, scaffold93.167, scaffold94.25, scaffold94.37, scaffold94.452, scaffold96.163, scaffold96.228, scaffold96.62, scaffold96.95, scaffold97.128, scaffold97.94
Oryza sativa Japonica Group genes: RBOHE, RBOHF